A KEGG organism pathway
Organism: Microbacterium sediminis (Prokaryotes > Bacteria > Actinomycetota > Microbacterium)
The steps and any description are KEGG's general ones. This genome's genes are matched to them by orthology.

Reaction sequence 1:
Step 1: Acetyl-CoA <=> Acetyl phosphate. Acetyl-CoA + Orthophosphate <=> CoA + Acetyl phosphate (R00230, EC 2.3.1.8). Catalysed by phosphate acetyltransferase: E3O41_03000.
Step 2: Acetyl phosphate <=> Acetate. ATP + Acetate <=> ADP + Acetyl phosphate (R00315, EC 2.7.2.1). Catalysed by acetate kinase: E3O41_03005.

Reaction sequence 2 (genes listed for only part of it):
Step 1: Acetyl-CoA => Pyruvate. Reaction R01196 or R10866. No gene is listed for this step.
Step 2: Pyruvate => Phosphoenolpyruvate. Reaction R00199 or R00206. No gene is listed for this step.
Step 3: Phosphoenolpyruvate => Oxaloacetate. Reaction R00345. No gene is listed for this step.
* Alternative to steps 2-3: Pyruvate => Oxaloacetate. ATP + Pyruvate + HCO3- <=> ADP + Orthophosphate + Oxaloacetate (R00344, EC 6.4.1.1). Catalysed by pyruvate carboxylase: E3O41_05155.
Step 4: Oxaloacetate => (S)-Malate. (S)-Malate + NAD+ <=> Oxaloacetate + NADH + H+ (R00342, EC 1.1.1.37). Catalysed by malate dehydrogenase: E3O41_10540.
Step 5: (S)-Malate <=> Fumarate. (S)-Malate <=> Fumarate + H2O (R01082, EC 4.2.1.2). Catalysed by fumarate hydratase, class II: E3O41_05275.
Step 6: Fumarate <=> Succinate. Quinone + Succinate <=> Hydroquinone + Fumarate (R02164, EC 1.3.5.1). Catalysed by succinate dehydrogenase flavoprotein subunit: E3O41_03810, E3O41_10460; succinate dehydrogenase iron-sulfur subunit: E3O41_03805, E3O41_10455; succinate dehydrogenase cytochrome b subunit: sdhC (E3O41_03820), E3O41_10465; succinate dehydrogenase membrane anchor subunit: E3O41_03815.
Step 7: Succinate => Succinyl-CoA. ATP + Succinate + CoA <=> ADP + Orthophosphate + Succinyl-CoA (R00405, EC 6.2.1.5). Catalysed by succinyl-CoA synthetase alpha subunit: sucD (E3O41_02750); succinyl-CoA synthetase beta subunit: sucC (E3O41_02745).
Step 8: Succinyl-CoA => 2-Oxoglutarate. Reaction R01197. No gene is listed for this step.
Step 9: 2-Oxoglutarate => Isocitrate. Isocitrate + NADP+ <=> 2-Oxoglutarate + CO2 + NADPH + H+ (R00267, EC 1.1.1.42). Catalysed by isocitrate dehydrogenase: E3O41_04470.
Step 10: Isocitrate => cis-Aconitate. Isocitrate <=> cis-Aconitate + H2O (R01900, EC 4.2.1.3). Catalysed by aconitate hydratase A / 2-methylisocitrate dehydratase: E3O41_08370.
Step 11: cis-Aconitate => Citrate. Citrate <=> cis-Aconitate + H2O (R01325, EC 4.2.1.3). Catalysed by aconitate hydratase A / 2-methylisocitrate dehydratase: E3O41_08370.
Step 12: Citrate => (3S)-Citryl-CoA. Reaction R01322. No gene is listed for this step.
Step 13: (3S)-Citryl-CoA => Oxaloacetate + Acetyl-CoA. Reaction R00354. No gene is listed for this step.

Further reactions:
* Acetoacetyl-CoA => Acetyl-CoA. 2 Acetyl-CoA <=> CoA + Acetoacetyl-CoA (R00238, EC 2.3.1.9). Catalysed by acetyl-CoA C-acetyltransferase: E3O41_08600.
* 10-Formyltetrahydrofolate => 5,10-Methenyltetrahydrofolate. 5,10-Methenyltetrahydrofolate + H2O <=> 10-Formyltetrahydrofolate + H+ (R01655, EC 3.5.4.9). Catalysed by methylenetetrahydrofolate dehydrogenase (NADP+) / methenyltetrahydrofolate cyclohydrolase: E3O41_10520.
* 5,10-Methenyltetrahydrofolate => 5,10-Methylenetetrahydrofolate. 5,10-Methylenetetrahydrofolate + NADP+ <=> 5,10-Methenyltetrahydrofolate + NADPH (R01220, EC 1.5.1.5). Catalysed by methylenetetrahydrofolate dehydrogenase (NADP+) / methenyltetrahydrofolate cyclohydrolase: E3O41_10520.
* 5,10-Methylenetetrahydrofolate => 5-Methyltetrahydrofolate. 5-Methyltetrahydrofolate + NAD+ <=> 5,10-Methylenetetrahydrofolate + NADH + H+ (R07168, EC 1.5.1.54). Catalysed by methylenetetrahydrofolate reductase (NADH): E3O41_12905.
* Acetate => Acetyl-CoA. ATP + Acetate + CoA <=> AMP + Diphosphate + Acetyl-CoA (R00235, EC 6.2.1.1). Catalysed by acetyl-CoA synthetase: E3O41_01025, acs (E3O41_09990).

The pathway described above: Carbon fixation pathways in prokaryotes - Microbacterium sediminis
KEGG pathway msed00720
Class: Metabolism > Energy metabolism

Carbon fixation is an important pathway for autotrophs living in various environments. Plants and cyanobacteria fix CO2 as organic compounds using solar energy mainly by the reductive pentose phosphate cycle (also called Calvin cycle, Calvin-Benson cycle, or Calvin-Benson-Bassham cycle). There are, at least, five additional carbon fixation pathways known to exist in autotrophic bacteria and archaea, which differ in reducing compounds, energy source, and oxygen sensitivity of enzymes. (i) The reductive citric acid cycle (Arnon-Buchanan cycle) is found in microaerophiles and anaerobes, such as green sulfur bacteria. In one complete turn of this cycle, four molecules of CO2 are fixed by the enzymes that are sensitive to oxygen, resulting in the production of one molecule of oxaloacetate, which is itself an intermediate of the cycle. (ii) The reductive acetyl-CoA pathway (Wood-Ljungdahl pathway) is found in strictly anaerobic bacteria and archaea (Proteobacteria, Planctomycetes, Spirochaetes, and Euryarchaeota), some of which are methane-forming. A bifunctional enzyme, carbon monoxide dehydrogenase/acetyl-CoA synthase, catalyzes the reactions from CO2 to CO and from CO2 to a methyl group, and then to generate acetyl-CoA. (iii) The 3-hydroxypropionate bicycle is found in some green non-sulphur bacteria of the family Chloroflexaceae. In one complete turn of this bicycle, three molecules of bicarbonate are converted into one molecule of pyruvate. In addition, this bicycle provides the secondary benefit of useful intermediates for biosynthesis: acetyl-CoA, glyoxylate, and succinyl-CoA. (iv) The hydroxypropionate-hydroxybutyrate cycle is found in aerobic Crenarchaeota, Acidianus, Metallosphaera, and Sulfolobales. Some of the intermediates and the carboxylation reactions are the same as in the 3-hydroxypropionate bicycle. One complete turn of this cycle generates two molecules of acetyl-CoA, one of which is reutilized in the the cycle and the other is removed for cell material biosynthesis. (v) The dicarboxylate-hydroxybutyrate cycle was named after its intermediates: succinate (a kind of dicarboxylate) and hydroxybutyrate. This cycle has been found only in Ignicoccus hospitals, a strictly anaerobic hyperthermophilic archaea. Recent genome study suggests that this cycle may exist in Desulfurococcales (to which Ignicoccus belongs) and Thermoproteales (a taxon close to the origin of archaea). The first half of the cycle, from acetyl-CoA to succinate-CoA, corresponds to the reductive citric acid cycle and the latter half of the cycle, from succinate-CoA to two molecules of acetyl-CoA, corresponds to the hydroxypropionate-hydroxybutyrate cycle.

Modules complete in this genome:
* Phosphate acetyltransferase-acetate kinase pathway, acetyl-CoA => acetate (M00579)
